Vancomycin resistance - Humidisolicoccus flavus
KEGG pathway hfa01502
Organism: Humidisolicoccus flavus (Prokaryotes > Bacteria > Actinomycetota > Humidisolicoccus)
Derived from the reference map by orthology, which does not show that the pathway is active here.
Class: Human Diseases > Drug resistance: antimicrobial

Genes:
- U2H20_00095: D-alanine--D-alanine ligase family protein [K01921; EC 6.3.2.4]
- U2H20_06535: D-alanine--D-alanine ligase [K01921; EC 6.3.2.4]
- alr (U2H20_06540): (GenBank) alanine racemase [K01775; EC 5.1.1.1]
- U2H20_06935: alanine racemase [K01775; EC 5.1.1.1]
- murF (U2H20_03225): (GenBank) UDP-N-acetylmuramoyl-tripeptide--D-alanyl-D-alanine ligase [K01929; EC 6.3.2.10]
- mraY (U2H20_03220): (GenBank) phospho-N-acetylmuramoyl-pentapeptide-transferase [K01000; EC 2.7.8.13]
- U2H20_03205: UDP-N-acetylglucosamine--N-acetylmuramyl-(pentapeptide) pyrophosphoryl-undecaprenol N-acetylglucosamine transferase [K02563; EC 2.4.1.227]
- U2H20_09330: M15 family metallopeptidase [K07260; EC 3.4.17.14]
